Glycine, serine and threonine metabolism - Christiangramia sp. OXR-203
KEGG pathway chrn00260
Organism: Christiangramia sp. OXR-203 (Prokaryotes > Bacteria > Bacteroidota > Christiangramia)
Genes are placed on KEGG's reference pathway by orthology. The organism may not use every step.
Only part of this genome's gene assignments is listed here.
Class: Metabolism > Amino acid metabolism

Serine is derived from 3-phospho-D-glycerate, an intermediate of glycolysis, and glycine is derived from serine. Threonine is an essential amino acid, which animals cannot synthesize. In bacteria and plants, threonine is derived from aspartate.

Glycine cleavage system (module M00621, partly present):
1) Glycine + Lipoylprotein => [Protein]-S8-aminomethyldihydrolipoyllysine + CO2. Reaction R03425.
2) [Protein]-S8-aminomethyldihydrolipoyllysine + Tetrahydrofolate <=> Dihydrolipoylprotein + 5,10-Methylenetetrahydrofolate + Ammonia (R04125, EC 2.1.2.10). Catalysed by glycine cleavage system T protein (aminomethyltransferase): gcvT (T8I65_08585).
3) Dihydrolipoylprotein => Lipoylprotein. Dihydrolipoylprotein + NAD+ <=> Lipoylprotein + NADH + H+ (R03815, EC 1.8.1.4). Catalysed by dihydrolipoyl dehydrogenase: lpdA (T8I65_05110), lpdA (T8I65_06855).
4) From the substrate of step 2: Glycine + Tetrahydrofolate => Ammonia + 5,10-Methylenetetrahydrofolate. Glycine + Tetrahydrofolate + NAD+ <=> 5,10-Methylenetetrahydrofolate + Ammonia + CO2 + NADH + H+ (R01221, EC 1.4.1.27). Catalysed by dihydrolipoyl dehydrogenase: lpdA; glycine cleavage system T protein (aminomethyltransferase): gcvT.

Further reactions:
- L-Aspartate => 4-Phospho-L-aspartate. ATP + L-Aspartate <=> ADP + 4-Phospho-L-aspartate (R00480, EC 2.7.2.4). Catalysed by bifunctional aspartokinase / homoserine dehydrogenase 1: thrA (T8I65_05930).
- L-Aspartate 4-semialdehyde <=> L-Homoserine. L-Homoserine + NAD+ <=> L-Aspartate 4-semialdehyde + NADH + H+ (R01773, EC 1.1.1.3). Catalysed by bifunctional aspartokinase / homoserine dehydrogenase 1: thrA.
- L-Aspartate 4-semialdehyde <=> L-Homoserine. L-Homoserine + NADP+ <=> L-Aspartate 4-semialdehyde + NADPH + H+ (R01775, EC 1.1.1.3). Catalysed by bifunctional aspartokinase / homoserine dehydrogenase 1: thrA.
- L-Serine => Pyruvate. L-Serine <=> Pyruvate + Ammonia (R00220, EC 4.3.1.19). Catalysed by threonine dehydratase: ilvA (T8I65_05340).
- L-Threonine => 2-Oxobutanoate. L-Threonine <=> 2-Oxobutanoate + Ammonia (R00996, EC 4.3.1.19). Catalysed by threonine dehydratase: ilvA.
